Organism: Sediminivirga luteola. Proteins placed by automatic annotation (unreviewed entries).

Member: beta-ketoacyl-[acyl-carrier-protein] synthase I (EC 2.3.1.41); beta-ketoacyl-[acyl-carrier-protein] synthase II (EC 2.3.1.179). Genes: GCM10011333_10000 (A0A8J2TWU3)
  a fatty acyl-[ACP] + malonyl-[ACP] + H(+) = a 3-oxoacyl-[ACP] + holo-[ACP] + CO2 [RHEA:22836]
  (9Z)-hexadecenoyl-[ACP] + malonyl-[ACP] + H(+) = 3-oxo-(11Z)-octadecenoyl-[ACP] + holo-[ACP] + CO2 [RHEA:55040]
Other members. Genes: acpP (GCM10011333_10010, A0A8J2XJY2)

Pathway: fatty acid biosynthesis (lipid metabolism) in Sediminivirga luteola.
